Sphaerotilus sulfidivorans D-507
================================

Carbohydrate-active enzymes of this genome, by CAZy family (locus or protein name [GenBank protein]).
Taxonomy ID: 639200
Lineage: cellular organisms; Bacteria; Pseudomonadati; Pseudomonadota; Betaproteobacteria; Burkholderiales; Sphaerotilaceae; Sphaerotilus/Leptothrix group; Sphaerotilus
Glycoside Hydrolases (GH) in 27 proteins; GlycosylTransferases (GT) in 57 proteins; Polysaccharide Lyases (PL) in 5 proteins; Carbohydrate Esterases (CE) in 2 proteins; Carbohydrate-Binding Modules (CBM) in 8 proteins

GH3
  EWH46_14340 (NagZ) [QEN01836.1]
GH8
  EWH46_12625 (BcsZ) [QEN01540.1]
GH9
  EWH46_01245 [QEM99532.1]
GH13
  EWH46_12665 [QEN01548.1]
  EWH46_08575 [QEN00824.1]
  EWH46_08625 [QEN00833.1]
  EWH46_12655 [QEN01546.1]
  EWH46_12650 [QEN01545.1]
GH16
  EWH46_10490 [QEN02643.1]
GH23
  EWH46_02780 [QEM99802.1]
  EWH46_06455 [QEN00454.1]
  EWH46_16970 [QEN02283.1]
GH23+CBM50+CBM50
  EWH46_08800 [QEN02607.1]
GH24
  EWH46_18530 [QEN02868.1]
GH36
  EWH46_07335 [QEN00607.1]
GH42
  EWH46_07355 [QEN00610.1]
GH73
  EWH46_04955 (FlgJ) [QEN00195.1]
GH102
  EWH46_00660 [QEM99425.1]
GH103
  EWH46_08090 (MltB) [QEN00739.1]
  EWH46_04655 [QEN00141.1]
GH186
  EWH46_08895 [QEN00878.1]
GHnc
  EWH46_12205 [QEN01469.1]
  EWH46_08870 (MltG) [QEN00874.1]
GT2
  EWH46_17130 [QEN02314.1]
  EWH46_09725 [QEN01021.1]
  EWH46_11025 [QEN01255.1]
  EWH46_02795 [QEM99805.1]
  EWH46_09720 [QEN01020.1]
  EWH46_12195 [QEN01467.1]
  EWH46_07210 [QEN00585.1]
  EWH46_08900 (MdoH) [QEN00879.1]
  EWH46_09715 [QEN01019.1]
  EWH46_14135 [QEN01800.1]
  EWH46_09705 [QEN02627.1]
  EWH46_13620 [QEN01707.1]
  EWH46_08615 [QEN00831.1]
  EWH46_14165 [QEN01806.1]
  EWH46_12080 [QEN01447.1]
  EWH46_14435 [QEN01852.1]
  EWH46_12090 [QEN01449.1]
  EWH46_12615 [QEN02676.1]
  EWH46_06105 [QEN00392.1]
GT2+GT2
  EWH46_09730 [QEN02628.1]
GT4
  EWH46_17935 [QEN02450.1]
  EWH46_01035 [QEM99493.1]
  EWH46_14140 [QEN01801.1]
  EWH46_11080 [QEN01266.1]
  EWH46_14145 [QEN01802.1]
  EWH46_17120 [QEN02312.1]
  EWH46_12220 [QEN01472.1]
  EWH46_14150 [QEN01803.1]
  EWH46_17125 [QEN02313.1]
  EWH46_11010 [QEN01252.1]
  EWH46_01040 [QEM99494.1]
  EWH46_01910 [QEN02494.1]
  EWH46_11750 [QEN01388.1]
  EWH46_12085 [QEN01448.1]
  EWH46_12245 [QEN01477.1]
GT5
  EWH46_08600 (GlgA) [QEN00828.1]
GT9
  EWH46_05980 (WaaC) [QEN00368.1]
  EWH46_12580 (WaaF) [QEN02675.1]
GT19
  EWH46_06930 (LpxB) [QEN00536.1]
GT26
  EWH46_12140 [QEN01458.1]
  EWH46_12135 [QEN01457.1]
GT28
  EWH46_14730 (MurG) [QEN01903.1]
GT35
  EWH46_08605 [QEN00829.1]
GT41
  EWH46_14430 [QEN01851.1]
  EWH46_13585 [QEN01700.1]
  EWH46_12060 [QEN01444.1]
GT51
  EWH46_13835 [QEN01746.1]
  EWH46_06165 [QEN00402.1]
  EWH46_15720 (PbpC) [QEN02070.1]
  EWH46_01415 [QEM99564.1]
GT84+GH189+GH94
  EWH46_16210 [QEN02151.1]
GT104
  EWH46_06300 (EarP) [QEN00427.1]
GT107+GT107
  EWH46_15360 (fragment) [QEN02739.1]
GT119
  EWH46_14735 (FtsW) [QEN02717.1]
  EWH46_14820 (RodA) [QEN02719.1]
GTnc
  EWH46_12200 [QEN01468.1]
  EWH46_15350 [QEN02004.1]
PL9
  EWH46_03895 (fragment) [QEN00004.1]
  EWH46_11090 [QEN01268.1]
  EWH46_11095 [QEN01269.1]
  EWH46_11085 [QEN01267.1]
PLnc
  EWH46_04115 [QEN00043.1]
CE4
  EWH46_09830 (PuuE) [QEN01037.1]
CE11
  EWH46_14700 [QEN01897.1]
CBM48+GH13
  EWH46_08580 (GlgB) [QEN00825.1]
  EWH46_08585 (GlgX) [QEN00826.1]
CBM50
  EWH46_16820 [QEN02254.1]
  EWH46_12540 (LysM) [QEN01528.1]
  EWH46_06350 [QEN00435.1]
CBM63
  EWH46_07480 (fragment) [QEN00630.1]
CBMnc
  EWH46_07085 [QEN00564.1]